Phospholipid metabolism in Mycobacterium avium subsp. hominissuis

Class: Lipid metabolism. Proteins placed by automatic annotation (unreviewed entries).

Other members. Genes: pgsA (DFS55_08480, A0A2A3L1P2), DFS55_12670 (A0A3B6X7U9)
